Reactions with no subsystem in unclassified Ruminococcaceae (metagenomic species pangenome msp_0571) (part 1 of 2)
Subsystem of Gut microbiome atlas model msp_0571, a genome-scale metabolic model of unclassified Ruminococcaceae (metagenomic species pangenome msp_0571). It holds 437 reactions.

1. Raffinose:raffinose alpha-D-galactosyltransferase, EC 2.4.1.166
   2 Melitose <-> Sucrose + 1F-alpha-D-Galactosylraffinose  (cytosol)

2. Triphosphate phosphohydrolase, EC 3.6.1.25, 3.6.1.1
   Phosphate + PPi -> H2O + Triphosphate  (cytosol)

3. ATP:polyphosphate phosphotransferase, EC 2.7.4.1
   ADP + H+ + Triphosphate -> ATP + PPi  (cytosol)

4. adenylate kinase (Inorganic triphosphate), EC 2.7.4.3
   AMP + H+ + Triphosphate <-> ADP + PPi  (cytosol)

5. Adenosine 3',5'-bisphosphate 3'(2')-phosphohydrolase, EC 3.1.3.7
   H2O + Adenosine 3-5-bisphosphate -> Phosphate + AMP + H+  (cytosol)

6. ATP:D-fructose 6-phosphotransferase, EC 2.7.1.1, 2.7.1.4
   ATP + D-Fructose -> ADP + D-fructose-6-phosphate  (cytosol)

7. Pyrophosphate:D-fructose-6-phosphate 1-phosphotransferase, EC 2.7.1.90
   PPi + D-fructose-6-phosphate -> Phosphate + H+ + D-fructose-1,6-bisphosphate  (cytosol)

8. CTP:D-fructose-6-phosphate 1-phosphotransferase, EC 2.7.1.11
   CTP + D-fructose-6-phosphate -> CDP + D-fructose-1,6-bisphosphate  (cytosol)

9. CTP:pyruvate O2-phosphotransferase, EC 2.7.1.40
   Phosphoenolpyruvate + CDP -> Pyruvate + CTP  (cytosol)

10. Cystathionine L-homocysteine-lyase (deaminating), EC 4.4.1.8
   H2O + Cystathionine <-> NH3 + Pyruvate + Homocysteine  (cytosol)

11. 2-Acetolactate pyruvate-lyase (carboxylating), EC 2.2.1.6
   TPP + ALCTT <-> Pyruvate + 2-Hydroxyethyl-ThPP  (cytosol)

12. rxn05938, EC 1.2.7.1
   CoA + Pyruvate + Oxidizedferredoxin -> CO2 + Acetyl-CoA + H+ + Reducedferredoxin  (cytosol)

13. Acetyl-CoA:maltose O-acetyltransferase, EC 2.3.1.79
   Acetyl-CoA + Maltose -> CoA + Acetyl-maltose  (cytosol)

14. Acetyl-CoA:kanamycin-B N6'-acetyltransferase, EC 2.3.1.82
   Acetyl-CoA + Bekanamycin -> CoA + H+ + N6'-Acetylkanamycin-B  (cytosol)

15. Acyl-CoA:beta-D-galactoside 6-acetyltransferase, EC 2.3.1.18
   Acetyl-CoA + beta-D-Galactoside -> CoA + 6-Acetyl-beta-D-galactoside  (cytosol)

16. Acetyl-CoA:carbon-dioxide ligase (ADP-forming), EC 6.4.1.2
   Acetyl-CoA + Carboxybiotin-carboxyl-carrier protein -> Malonyl-CoA + Holo-[carboxylase]  (cytosol)

17. Biomass_Bacteria
   54.613 H2O + 59.98 ATP + 0.001787 NAD + 4.5e-05 NADH + 0.000335 NADPH + 0.000112 NADP + 0.000168 CoA + 0.01128 NH3 + 0.000223 FAD + 0.000223 Pyridoxal phosphate + 0.000223 S-Adenosyl-L-methionine + 0.000279 Acetyl-CoA + 0.2557 L-Glutamate + 0.000223 Heme + 0.003008 Mn2+ + 0.5953 Glycine + 0.003008 Zn2+ + 0.4991 L-Alanine + 0.2091 GTP + 0.3334 L-Lysine + 0.2342 L-Aspartate + 0.000223 GSH + 0.00376 Sulfate + 0.2874 L-Arginine + 0.1298 CTP + 0.2557 L-Glutamine + 0.2097 L-Serine + 0.000223 TPP + 0.003008 Cu2+ + 0.1493 L-Methionine + 0.1401 UTP + 0.004512 Ca2+ + 0.05523 L-Tryptophan + 0.18 L-Phenylalanine + 0.134 L-Tyrosine + 3.1e-05 Malonyl-CoA + 9.8e-05 Succinyl-CoA + 0.08899 L-Cysteine + 0.000223 Tetrahydrofolate + 0.004512 Cl- + 0.4378 L-Leucine + 0.02481 dATP + 0.03327 Putrescine + 0.0921 L-Histidine + 0.000223 5-10-Methylenetetrahydrofolate + 0.2148 L-Proline + 0.2342 L-Asparagine + 0.003008 Co2+ + 0.4119 L-Valine + 0.2465 L-Threonine + 0.000223 10-Formyltetrahydrofolate + 0.000223 Chorismate + 0.000223 Riboflavin + 0.02561 dGTP + 0.007519 Mg + 0.006744 Spermidine + 0.2823 L-Isoleucine + 0.000223 5-Methyltetrahydrofolate + 0.02561 dCTP + 0.02481 TTP + 0.000223 Siroheme + 5.5e-05 Bactoprenyl diphosphate + 0.006767 Fe2+ + 0.006767 fe3 + 0.001345 two linked disacharide tripeptide murein units (uncrosslinked, middle of chain) + 0.000605 two disacharide linked murein units, tripeptide crosslinked tetrapeptide (A2pm->D-ala) (middle of chain) + 0.005381 two linked disacharide tetrapeptide murein units (uncrosslinked, middle of chain) + 0.005448 two disacharide linked murein units, tetrapeptide corsslinked tetrapeptide (A2pm->D-ala) (middle of chain) + 0.000673 three disacharide linked murein units (tetrapeptide crosslinked tetrapeptide (A2pm->D-ala) & tetrapeptide corsslinked tetrapeptide (A2pm->D-ala)) (middle of chain) -> 59.81 ADP + 58.8062 Phosphate + 0.7498 PPi + 59.81 H+ + Biomass  (cytosol)

18. biotin-carboxyl-carrier-protein:carbon-dioxide ligase (ADP-forming), EC 6.3.4.14
   ATP + H2CO3 + Holo-[carboxylase] <-> ADP + Phosphate + H+ + Carboxybiotin-carboxyl-carrier protein  (cytosol)

19. D-glucose O-acetyltransferase, EC 2.3.1.79
   Acetyl-CoA + D-Glucose -> CoA + 6-Acetyl-D-glucose  (cytosol)

20. Spermidine acetyltransferase (N8), EC 2.3.1.57
   Acetyl-CoA + Spermidine -> CoA + H+ + N8-Acetylspermidine  (cytosol)

21. Spermidine acetyltransferase (spermine), EC 2.3.1.57
   2 Acetyl-CoA + Spermine -> 2 CoA + 2 H+ + N1,N12-Diacetylspermine  (cytosol)

22. Acetyl-CoA:histone acetyltransferase, EC 2.3.1.48
   Acetyl-CoA + Histone-L-lysine -> CoA + Acetylhistone  (cytosol)

23. acetyl-CoA:phosphinothricin N-acetyltransferase, EC 2.3.1.183
   Acetyl-CoA + Phosphinothricin <-> CoA + N-Acetylphinothricin  (cytosol)

24. L-Glutamate:ferredoxin oxidoreductase (transaminating), EC 1.4.7.1
   2 L-Glutamate + Oxidizedferredoxin <-> 2-Oxoglutarate + L-Glutamine + 2 H+ + Reducedferredoxin  (cytosol)

25. Oxalosuccinate:NADP+ oxidoreductase (decarboxylating), EC 1.1.1.42
   NADPH + CO2 + 2-Oxoglutarate -> NADP + 2 H+ + Oxalosuccinate  (cytosol)

26. 2-oxoglutarate synthase (rev), EC 1.2.7.3
   CO2 + H+ + Succinyl-CoA + Reducedferredoxin <-> CoA + 2-Oxoglutarate + Oxidizedferredoxin  (cytosol)

27. rxn11732, EC 1.1.1.95
   NADH + 2-Oxoglutarate + H+ -> NAD + 2-Hydroxyglutarate  (cytosol)

28. Reduced ferredoxin:H+ oxidoreductase, EC 1.12.7.2
   2 Oxidizedferredoxin + H2 -> 2 H+ + 2 Reducedferredoxin  (cytosol)

29. Hydrogen-sulfide:ferredoxin oxidoreductase, EC 1.8.7.1
   7 H+ + Sulfite + 3 Reducedferredoxin -> 3 H2O + H2S + 3 Oxidizedferredoxin  (cytosol)

30. protein N6-(octanoyl)lysine:sulfur sulfurtransferase, EC 2.8.1.8
   2 S-Adenosyl-L-methionine + 2 H2S + Protein N6-(octanoyl)lysine -> 2 L-Methionine + 2 5'-Deoxyadenosine + Protein N6-(lipoyl)lysine  (cytosol)

31. Formate acetyltransferase-glycine, EC 1.97.1.4
   S-Adenosyl-L-methionine + Dihydroflavodoxin + [Formate C-acetyltransferase]-glycine <-> L-Methionine + 5'-Deoxyadenosine + Flavodoxin semiquinone + [Formate C-acetyltransferase]-glycin-2-yl radical  (cytosol)

32. Ferredoxin:NADP+ oxidoreductase, EC 1.18.1.2
   NADP + H+ + Reducedferredoxin <-> NADPH + Oxidizedferredoxin  (cytosol)

33. 2-oxobutanoate:ferredoxin 2-oxidoreductase (CoA-propionylating), EC 1.2.7.1, 1.2.7.2
   CoA + 2-Oxobutyrate + Oxidizedferredoxin <-> CO2 + H+ + Propionyl-CoA + Reducedferredoxin  (cytosol)

34. Hydrogen-sulfide:ferredoxin oxidoreductase, EC 1.8.7.1
   3 H2O + Selenide + 6 Oxidizedferredoxin <-> 6 H+ + Selenite + 6 Reducedferredoxin  (cytosol)

35. Phosphoenolpyruvate:protein-L-histidine N-pros-phosphotransferase, EC 2.7.3.9
   Pyruvate + H+ + Protein N-pros-phosphohistidine -> Phosphoenolpyruvate + Protein histidine  (cytosol)

36. UTP:pyruvate O2-phosphotransferase, EC 2.7.1.40
   UDP + Phosphoenolpyruvate -> Pyruvate + UTP  (cytosol)

37. PDH2, EC 1.2.7.1
   CoA + Pyruvate + FMN + H+ -> CO2 + Acetyl-CoA + FMNH2  (cytosol)

38. TMDSf, EC 2.1.1.45
   5-10-Methylenetetrahydrofolate + dUMP + FMNH2 <-> FMN + Tetrahydrofolate + dTMP  (cytosol)

39. 5,6,7,8-Tetrahydrofolate:NAD+ oxidoreductase, EC 1.5.1.3
   NAD + Tetrahydrofolate -> NADH + 3 H+ + Folate  (cytosol)

40. 5,6,7,8-Tetrahydrofolate:NADP+ oxidoreductase, EC 1.5.1.3
   NADP + Tetrahydrofolate -> NADPH + 3 H+ + Folate  (cytosol)

41. rxn90004, EC 2.7.1.40
   Pyruvate + dCTP <-> Phosphoenolpyruvate + dCDP  (cytosol)

42. ITP:pyruvate O2-phosphotransferase, EC 2.7.1.40
   Phosphoenolpyruvate + IDP -> Pyruvate + ITP  (cytosol)

43. rxn90005, EC 2.7.1.40
   Pyruvate + TTP <-> Phosphoenolpyruvate + dTDP  (cytosol)

44. ITP:D-fructose-6-phosphate 1-phosphotransferase, EC 2.7.1.11
   ITP + D-fructose-6-phosphate -> IDP + D-fructose-1,6-bisphosphate  (cytosol)

45. adentylate kinase (ITP), EC 2.7.4.3
   AMP + ITP <-> ADP + IDP  (cytosol)

46. ITP:Sedoheptulose 7-phosphate 1-phosphotransferase, EC 2.7.1.11
   ITP + Sedoheptulose7-phosphate -> IDP + Sedoheptulose 1,7-bisphosphate  (cytosol)

47. UTP:D-fructose-6-phosphate 1-phosphotransferase, EC 2.7.1.11
   UTP + D-fructose-6-phosphate -> UDP + D-fructose-1,6-bisphosphate  (cytosol)

48. UTP:Sedoheptulose 7-phosphate 1-phosphotransferase, EC 2.7.1.11
   UTP + Sedoheptulose7-phosphate -> UDP + Sedoheptulose 1,7-bisphosphate  (cytosol)

49. UDP-N-acetylglucosamine diphosphorylase, EC 2.7.7.23
   UTP + N-Acetyl-D-glucosamine1-phosphate <-> PPi + UDP-N-acetyl-D-galactosamine  (cytosol)

50. UDP-N-acetyl-D-galactosamine pyrophosphohydrolase (periplasm), EC 3.6.1.45
   H2O + UDP-N-acetyl-D-galactosamine -> UMP + N-Acetyl-D-galactosamine 1-phosphate  (cytosol)

51. UDPMurAc(oyl-L-Ala-D-gamma-Glu-L-Lys-D-Ala-D-Ala):undecaprenyl-, EC 2.7.8.13
   Undecaprenylphosphate + UDP-N-acetylmuramoyl-L-alanyl-D-glutamyl-L-lysyl-D-alanyl-D-alanine <-> UMP + N-acetylmuramoyl-L-alanyl-D-glutamyl-L-lysyl-D-alanyl-D-alanine-diphosphoundecaprenol  (cytosol)

52. UDP-N-acetylglucosamine-N-acetylmuramyl-(pentapeptide)pyrophosphoryl-undecaprenol N-acetylglucosamine transferase, EC 2.4.1.227
   UDP-N-acetylglucosamine + N-acetylmuramoyl-L-alanyl-D-glutamyl-L-lysyl-D-alanyl-D-alanine-diphosphoundecaprenol <-> UDP + Undecaprenyl-diphospho-N-acetylmuramoyl-(N-acetylglucosamine)-L-alanyl-D-glutamyl-L-lysyl-D-alanyl-D-alanine  (cytosol)

53. Undecaprenyl-diphospho-N-acetylmuramoyl-(N-acetylglucosamine)-, EC 6.3.1.2
   ATP + NH3 + Undecaprenyl-diphospho-N-acetylmuramoyl-(N-acetylglucosamine)-L-alanyl-D-glutamyl-L-lysyl-D-alanyl-D-alanine -> ADP + Phosphate + H+ + Undecaprenyl-diphospho-N-acetylmuramoyl-(N-acetylglucosamine)-L-alanyl-D-glutaminyl-L-lysyl-D-alanyl-D-alanine  (cytosol)

54. N-acetyl-D-galactosamine 1-phosphatase (periplasm), EC 3.1.3.10
   H2O + N-Acetyl-D-galactosamine 1-phosphate -> Phosphate + H+ + N-Acetyl-D-chondrosamine  (cytosol)

55. mevalonate kinase (utp), EC 2.7.1.36
   UTP + Mevalonic acid -> UDP + 5-phosphomevalonate  (cytosol)

56. (S)-2-Aceto-2-hydroxybutanoate pyruvate-lyase (carboxylating), EC 2.2.1.6
   2-Oxobutyrate + 2-Hydroxyethyl-ThPP -> TPP + 2-Aceto-2-hydroxybutanoate  (cytosol)

57. D-xylulose-5-phosphate:thiamin diphosphate, EC 2.2.1.1, 2.2.1.3
   TPP + D-Xylulose5-phosphate <-> Glyceraldehyde3-phosphate + 2-(1,2-Dihydroxyethyl)-TPP  (cytosol)

58. D-Sedoheptulose-7-phosphate:thiamin diphosphate, EC 2.2.1.1
   TPP + Sedoheptulose7-phosphate <-> ribose-5-phosphate + 2-(1,2-Dihydroxyethyl)-TPP  (cytosol)

59. CTP:Sedoheptulose 7-phosphate 1-phosphotransferase, EC 2.7.1.11
   CTP + Sedoheptulose7-phosphate -> CDP + Sedoheptulose 1,7-bisphosphate  (cytosol)

60. CDP-diacylglycerol synthetase (n-C12:0), EC 2.7.7.41
   CTP + 1,2-didodecanoyl-sn-glycerol 3-phosphate <-> PPi + CDP-1,2-didodecanoylglycerol  (cytosol)

61. Phosphatidylglycerol synthase (n-C12:0), EC 2.7.8.5
   Glycerol-3-phosphate + CDP-1,2-didodecanoylglycerol <-> CMP + Phosphatidylglycerophosphate didodecanoyl  (cytosol)

62. phosphatidylglycerol phosphate phosphatase (n-C14:0), EC 3.1.3.27
   H2O + Phosphatidylglycerophosphate didodecanoyl -> Phosphate + H+ + Phosphatidylglycerol didodecanoyl  (cytosol)

63. CDP-diacylglycerol synthetase (n-C14:0), EC 2.7.7.41
   CTP + 1,2-ditetradecanoyl-sn-glycerol 3-phosphate <-> PPi + CDP-1,2-ditetradecanoylglycerol  (cytosol)

64. Phosphatidylglycerol synthase (n-C14:0), EC 2.7.8.5
   Glycerol-3-phosphate + CDP-1,2-ditetradecanoylglycerol <-> CMP + Phosphatidylglycerophosphate ditetradecanoyl  (cytosol)

65. phosphatidylglycerol phosphate phosphatase (n-C14:0), EC 3.1.3.27
   H2O + Phosphatidylglycerophosphate ditetradecanoyl -> Phosphate + H+ + Phosphatidylglycerol ditetradecanoyl  (cytosol)

66. CDP-diacylglycerol synthetase (n-C14:1), EC 2.7.7.41
   CTP + 1,2-ditetradec-7-enoyl-sn-glycerol 3-phosphate <-> PPi + CDP-1,2-ditetradec-7-enoylglycerol  (cytosol)

67. Phosphatidylglycerol synthase (n-C14:1), EC 2.7.8.5
   Glycerol-3-phosphate + CDP-1,2-ditetradec-7-enoylglycerol <-> CMP + Phosphatidylglycerophosphate ditetradec-7-enoyl  (cytosol)

68. phosphatidylglycerol phosphate phosphatase (n-C14:1), EC 3.1.3.27
   H2O + Phosphatidylglycerophosphate ditetradec-7-enoyl -> Phosphate + H+ + Phosphatidylglycerol ditetradec-7-enoyl  (cytosol)

69. CDP-diacylglycerol synthetase (n-C16:0), EC 2.7.7.41
   CTP + 1,2-dihexadecanoyl-sn-glycerol 3-phosphate <-> PPi + CDP-1,2-dihexadecanoylglycerol  (cytosol)

70. Phosphatidylglycerol synthase (n-C16:0), EC 2.7.8.5
   Glycerol-3-phosphate + CDP-1,2-dihexadecanoylglycerol -> CMP + Phosphatidylglycerophosphate dihexadecanoyl  (cytosol)

71. phosphatidylglycerol phosphate phosphatase (n-C16:0), EC 3.1.3.27
   H2O + Phosphatidylglycerophosphate dihexadecanoyl -> Phosphate + H+ + Phosphatidylglycerol dihexadecanoyl  (cytosol)

72. CDP-diacylglycerol synthetase (n-C16:1), EC 2.7.7.41
   CTP + 1,2-dihexadec-9-enoyl-sn-glycerol 3-phosphate <-> PPi + CDP-1,2-dihexadec-9-enoylglycerol  (cytosol)

73. Phosphatidylglycerol synthase (n-C16:1), EC 2.7.8.5
   Glycerol-3-phosphate + CDP-1,2-dihexadec-9-enoylglycerol <-> CMP + Phosphatidylglycerophosphate dihexadec-9-enoyl  (cytosol)

74. phosphatidylglycerol phosphate phosphatase (n-C16:1), EC 3.1.3.27
   H2O + Phosphatidylglycerophosphate dihexadec-9-enoyl -> Phosphate + H+ + Phosphatidylglycerol dihexadec-9-enoyl  (cytosol)

75. CDP-diacylglycerol synthetase (n-C18:0), EC 2.7.7.41
   CTP + 1,2-dioctadecanoyl-sn-glycerol 3-phosphate <-> PPi + CDP-1,2-dioctadecanoylglycerol  (cytosol)

76. Phosphatidylglycerol synthase (n-C18:0), EC 2.7.8.5
   Glycerol-3-phosphate + CDP-1,2-dioctadecanoylglycerol <-> CMP + Phosphatidylglycerophosphate dioctadecanoyl  (cytosol)

77. phosphatidylglycerol phosphate phosphatase (n-C18:0), EC 3.1.3.27
   H2O + Phosphatidylglycerophosphate dioctadecanoyl -> Phosphate + H+ + Phosphatidylglycerol dioctadecanoyl  (cytosol)

78. CDP-diacylglycerol synthetase (n-C18:1), EC 2.7.7.41
   CTP + 1,2-dioctadec-11-enoyl-sn-glycerol 3-phosphate <-> PPi + CDP-1,2-dioctadec-11-enoylglycerol  (cytosol)

79. Phosphatidylglycerol synthase (n-C18:1), EC 2.7.8.5
   Glycerol-3-phosphate + CDP-1,2-dioctadec-11-enoylglycerol <-> CMP + Phosphatidylglycerophosphate dioctadec-11-enoyl  (cytosol)

80. phosphatidylglycerol phosphate phosphatase (n-C18:1), EC 3.1.3.27
   H2O + Phosphatidylglycerophosphate dioctadec-11-enoyl -> Phosphate + H+ + Phosphatidylglycerol dioctadec-11-enoyl  (cytosol)

81. ribonucleoside-triphosphate reductase (CTP) (flavodoxin)
   CTP + flavodoxin (reduced) <-> H2O + dCTP + flavodoxin (oxidized)  (cytosol)

82. flavodoxin reductase (NADPH), EC 1.18.1.2
   NADPH + H+ + flavodoxin (oxidized) <-> NADP + flavodoxin (reduced)  (cytosol)

83. ribonucleoside-triphosphate reductase (ATP) (flavodoxin)
   ATP + flavodoxin (reduced) <-> H2O + dATP + flavodoxin (oxidized)  (cytosol)

84. rxn90003, EC 2.7.2.3
   H+ + dATP + 3-Phosphoglycerate <-> dADP + 1,3-Bisphospho-D-glycerate  (cytosol)

85. rxn90002, EC 2.7.2.3
   H+ + 3-Phosphoglycerate + dGTP <-> 1,3-Bisphospho-D-glycerate + dGDP  (cytosol)

86. mevalonate kinase (ctp), EC 2.7.1.36
   CTP + Mevalonic acid -> CDP + 5-phosphomevalonate  (cytosol)

87. phosphopantothenate-cysteine ligase, EC 6.3.2.5
   CTP + L-Cysteine + 4-phosphopantothenate -> Phosphate + H+ + CDP + (R)-4'-Phosphopantothenoyl-L-cysteine  (cytosol)

88. isoheptadecanoyl-phosphatidate cytidylyltransferase, EC 2.7.7.41
   CTP + 1,2-diisoheptadecanoyl-sn-glycerol 3-phosphate <-> PPi + CDP-1,2-diisoheptadecanoylglycerol  (cytosol)

89. isoheptadecanoyl-CDPdiacylglycerol:sn-glycerol-3-phosphate 3-phosphatidyltransferase, EC 2.7.8.5
   Glycerol-3-phosphate + CDP-1,2-diisoheptadecanoylglycerol -> CMP + Diisoheptadecanoylphosphatidylglycerophosphate  (cytosol)

90. isoheptadecanoyl-Phosphatidylglycerophosphate phosphohydrolase, EC 3.1.3.27
   H2O + Diisoheptadecanoylphosphatidylglycerophosphate -> Phosphate + H+ + Diisoheptadecanoylphosphatidylglycerol  (cytosol)

91. anteisoheptadecanoyl-phosphatidate cytidylyltransferase, EC 2.7.7.41
   CTP + 1,2-dianteisoheptadecanoyl-sn-glycerol 3-phosphate <-> PPi + CDP-1,2-dianteisoheptadecanoylglycerol  (cytosol)

92. anteisoheptadecanoyl-CDPdiacylglycerol:sn-glycerol-3-phosphate 3-phosphatidyltransferase, EC 2.7.8.5
   Glycerol-3-phosphate + CDP-1,2-dianteisoheptadecanoylglycerol -> CMP + Dianteisoheptadecanoylphosphatidylglycerophosphate  (cytosol)

93. anteisoheptadecanoyl-Phosphatidylglycerophosphate phosphohydrolase, EC 3.1.3.27
   H2O + Dianteisoheptadecanoylphosphatidylglycerophosphate -> Phosphate + H+ + Dianteisoheptadecanoylphosphatidylglycerol  (cytosol)

94. isotetradecanoyl-phosphatidate cytidylyltransferase, EC 2.7.7.41
   CTP + 1,2-diisotetradecanoyl-sn-glycerol 3-phosphate <-> PPi + CDP-1,2-diisotetradecanoylglycerol  (cytosol)

95. isotetradecanoyl-CDPdiacylglycerol:sn-glycerol-3-phosphate 3-phosphatidyltransferase, EC 2.7.8.5
   Glycerol-3-phosphate + CDP-1,2-diisotetradecanoylglycerol -> CMP + Diisotetradecanoylphosphatidylglycerophosphate  (cytosol)

96. isotetradecanoyl-Phosphatidylglycerophosphate phosphohydrolase, EC 3.1.3.27
   H2O + Diisotetradecanoylphosphatidylglycerophosphate -> Phosphate + H+ + Diisotetradecanoylphosphatidylglycerol  (cytosol)

97. isopentadecanoyl-phosphatidate cytidylyltransferase, EC 2.7.7.41
   CTP + 1,2-diisopentadecanoyl-sn-glycerol 3-phosphate <-> PPi + CDP-1,2-diisopentadecanoylglycerol  (cytosol)

98. isopentadecanoyl-CDPdiacylglycerol:sn-glycerol-3-phosphate 3-phosphatidyltransferase, EC 2.7.8.5
   Glycerol-3-phosphate + CDP-1,2-diisopentadecanoylglycerol -> CMP + Diisopentadecanoylphosphatidylglycerophosphate  (cytosol)

99. isopentadecanoyl-Phosphatidylglycerophosphate phosphohydrolase, EC 3.1.3.27
   H2O + Diisopentadecanoylphosphatidylglycerophosphate -> Phosphate + H+ + Diisopentadecanoylphosphatidylglycerol  (cytosol)

100. anteisopentadecanoyl-phosphatidate cytidylyltransferase, EC 2.7.7.41
   CTP + 1,2-dianteisopentadecanoyl-sn-glycerol 3-phosphate <-> PPi + CDP-1,2-dianteisopentadecanoylglycerol  (cytosol)

101. anteisopentadecanoyl-CDPdiacylglycerol:sn-glycerol-3-phosphate 3-phosphatidyltransferase, EC 2.7.8.5
   Glycerol-3-phosphate + CDP-1,2-dianteisopentadecanoylglycerol -> CMP + Dianteisopentadecanoylphosphatidylglycerophosphate  (cytosol)

102. anteisopentadecanoyl-Phosphatidylglycerophosphate phosphohydrolase, EC 3.1.3.27
   H2O + Dianteisopentadecanoylphosphatidylglycerophosphate -> Phosphate + H+ + Dianteisopentadecanoylphosphatidylglycerol  (cytosol)

103. isohexadecanoyl-phosphatidate cytidylyltransferase, EC 2.7.7.41
   CTP + 1,2-diisohexadecanoyl-sn-glycerol 3-phosphate <-> PPi + CDP-1,2-diisohexadecanoylglycerol  (cytosol)

104. isohexadecanoyl-CDPdiacylglycerol:sn-glycerol-3-phosphate 3-phosphatidyltransferase, EC 2.7.8.5
   Glycerol-3-phosphate + CDP-1,2-diisohexadecanoylglycerol -> CMP + Diisohexadecanoylphosphatidylglycerophosphate  (cytosol)

105. isohexadecanoyl-Phosphatidylglycerophosphate phosphohydrolase, EC 3.1.3.27
   H2O + Diisohexadecanoylphosphatidylglycerophosphate -> Phosphate + H+ + Diisohexadecanoylphosphatidylglycerol  (cytosol)

106. D-Glucose-6-phosphate ketol-isomerase, EC 5.3.1.9
   D-glucose-6-phosphate <-> D-fructose-6-phosphate  (cytosol)

107. trans-1,2-dihydrobenzene-1,2-diol:NADP+ oxidoreductase, EC 1.3.1.20
   NADP + trans-1,2-Dihydrobenzene-1,2-diol -> NADPH + H+ + Catechol  (cytosol)

108. Glycerophosphodiester glycerophosphohydrolase, EC 3.1.4.46
   H2O + Glycerophosphodiester -> Alcohol + Glycerol-3-phosphate  (cytosol)

109. thiol-containing-reductant:hydroperoxide oxidoreductase, EC 1.11.1.15
   H2O + Alcohol + R-S-S-R -> 2 RSH + ROOH  (cytosol)

110. thiol-containing-reductant:hydroperoxide oxidoreductase, EC 1.11.1.15
   2 RSH + ROOH <-> H2O + ROH + R-S-S-R  (cytosol)

111. G3POA_BS, EC 2.3.1.15
   Glycerol-3-phosphate + 0.1 Palmitoyl-CoA + 0.03 strcoa + 0.03 Myristoyl-CoA + 0.07 fa11coa + 0.17 fa12coa + 0.01 fa1coa + 0.2 fa3coa + 0.34 fa4coa + 0.05 fa6coa <-> CoA + 0.01 1ag3p_BS  (cytosol)

112. glycerol-3-phosphate O-acyltransferase, EC 2.3.1.15
   Glycerol-3-phosphate + 0.1 Palmitoyl-CoA + 0.03 strcoa + 0.03 Myristoyl-CoA + 0.07 Iso-C17:0 CoA + 0.17 Anteiso-C17:0 CoA + 0.01 Iso-C14:0 CoA + 0.2 Iso-C15:0 CoA + 0.34 Anteiso-C15:0 CoA + 0.05 Iso-C16:0 CoA <-> CoA + 0.01 1ag3p_BS  (cytosol)

113. glycerol-3-phosphate acyltransferase (C12:0), EC 2.3.1.15
   Glycerol-3-phosphate + Dodecanoyl-ACP -> ACP + 1-dodecanoyl-sn-glycerol 3-phosphate  (cytosol)

114. tetradecanoyl-ACP:[acyl-carrier-protein] transferase, EC 2.3.1.1
   CoA + Myristoyl-ACP <-> Myristoyl-CoA + ACP  (cytosol)

115. myristoyl-glycerol-3-phosphate O-acyltransferase, EC 2.3.1.15
   Glycerol-3-phosphate + Myristoyl-CoA -> CoA + 1-tetradecanoyl-sn-glycerol 3-phosphate  (cytosol)

116. 1-tetradecanoyl-sn-glycerol 3-phosphate O-acyltransferase (n-C14:0), EC 2.3.1.51
   Myristoyl-ACP + 1-tetradecanoyl-sn-glycerol 3-phosphate -> ACP + 1,2-ditetradecanoyl-sn-glycerol 3-phosphate  (cytosol)

117. 1-tetradec-7-enoyl-sn-glycerol 3-phosphate O-acyltransferase (n-C14:1), EC 2.3.1.51
   Tetradecenoyl-ACP + 1-tetradec-7-enoyl-sn-glycerol 3-phosphate <-> ACP + 1,2-ditetradec-7-enoyl-sn-glycerol 3-phosphate  (cytosol)

118. 1-octadec-7-enoyl-sn-glycerol 3-phosphate O-acyltransferase (n-C18:1), EC 2.3.1.51
   Octadecenoyl-ACP + 1-octadec-11-enoyl-sn-glycerol 3-phosphate <-> ACP + 1,2-dioctadec-11-enoyl-sn-glycerol 3-phosphate  (cytosol)

119. glycerol-3-phosphate acyltransferase (C14:1), EC 2.3.1.15
   Glycerol-3-phosphate + Tetradecenoyl-ACP <-> ACP + 1-tetradec-7-enoyl-sn-glycerol 3-phosphate  (cytosol)

120. glycerol-3-phosphate acyltransferase (C18:1), EC 2.3.1.15
   Glycerol-3-phosphate + Octadecenoyl-ACP <-> ACP + 1-octadec-11-enoyl-sn-glycerol 3-phosphate  (cytosol)

121. Lysophospholipase L1 (2-acylglycerophosphotidate, n-C18:1) (periplasm), EC 3.1.1.5
   H2O + 1-octadec-11-enoyl-sn-glycerol 3-phosphate -> H+ + Glycerol-3-phosphate + octadecenoate  (cytosol)

122. glycerol-3-phosphate acyltransferase (C14:0), EC 2.3.1.15
   Glycerol-3-phosphate + Myristoyl-ACP -> ACP + 1-tetradecanoyl-sn-glycerol 3-phosphate  (cytosol)

123. Lysophospholipase L1 (2-acylglycerophosphotidate, n-C14:0) (periplasm), EC 3.1.1.5
   H2O + 1-tetradecanoyl-sn-glycerol 3-phosphate -> H+ + Glycerol-3-phosphate + Myristic acid  (cytosol)

124. glycerol-3-phosphate acyltransferase (C16:0), EC 2.3.1.15
   Glycerol-3-phosphate + Palmitoyl-ACP -> ACP + 1-hexadecanoyl-sn-glycerol 3-phosphate  (cytosol)

125. 1-hexadecanoyl-sn-glycerol 3-phosphate O-acyltransferase (n-C16:0), EC 2.3.1.51
   Palmitoyl-ACP + 1-hexadecanoyl-sn-glycerol 3-phosphate -> ACP + 1,2-dihexadecanoyl-sn-glycerol 3-phosphate  (cytosol)

126. Phosphatidate phosphatase (n-C16:0), EC 3.1.3.4
   H2O + 1,2-dihexadecanoyl-sn-glycerol 3-phosphate -> Phosphate + H+ + 1,2-Diacyl-sn-glycerol dihexadecanoyl  (cytosol)

127. diacylglycerol kinase (n-C16:0), EC 2.7.1.107
   ATP + 1,2-Diacyl-sn-glycerol dihexadecanoyl -> ADP + 1,2-dihexadecanoyl-sn-glycerol 3-phosphate  (cytosol)

128. Lysophospholipase L1 (2-acylglycerophosphotidate, n-C16:0) (periplasm), EC 3.1.1.5
   H2O + 1-hexadecanoyl-sn-glycerol 3-phosphate -> H+ + Glycerol-3-phosphate + Palmitate  (cytosol)

129. glycerol-3-phosphate acyltransferase (C16:1), EC 2.3.1.15
   Glycerol-3-phosphate + Hexadecenoyl-ACP -> ACP + 1-hexadec-9-enoyl-sn-glycerol 3-phosphate  (cytosol)

130. 1-hexadec-7-enoyl-sn-glycerol 3-phosphate O-acyltransferase (n-C16:1), EC 2.3.1.51
   Hexadecenoyl-ACP + 1-hexadec-9-enoyl-sn-glycerol 3-phosphate -> ACP + 1,2-dihexadec-9-enoyl-sn-glycerol 3-phosphate  (cytosol)

131. Phosphatidate phosphatase (n-C16:1), EC 3.1.3.4
   H2O + 1,2-dihexadec-9-enoyl-sn-glycerol 3-phosphate -> Phosphate + H+ + 1,2-Diacyl-sn-glycerol dihexadec-9-enoyl  (cytosol)

132. diacylglycerol kinase (n-C16:1), EC 2.7.1.107
   ATP + 1,2-Diacyl-sn-glycerol dihexadec-9-enoyl -> ADP + 1,2-dihexadec-9-enoyl-sn-glycerol 3-phosphate  (cytosol)

133. Lysophospholipase L1 (2-acylglycerophosphotidate, n-C16:1) (periplasm), EC 3.1.1.5
   H2O + 1-hexadec-9-enoyl-sn-glycerol 3-phosphate -> H+ + Glycerol-3-phosphate + hexadecenoate  (cytosol)

134. glycerol-3-phosphate acyltransferase (C18:0), EC 2.3.1.15
   Glycerol-3-phosphate + Octadecanoyl-ACP -> ACP + 1-octadecanoyl-sn-glycerol 3-phosphate  (cytosol)

135. 1-octadecanoyl-sn-glycerol 3-phosphate O-acyltransferase (n-C18:0), EC 2.3.1.51
   Octadecanoyl-ACP + 1-octadecanoyl-sn-glycerol 3-phosphate -> ACP + 1,2-dioctadecanoyl-sn-glycerol 3-phosphate  (cytosol)

136. Phosphatidate phosphatase (n-C18:0), EC 3.1.3.4
   H2O + 1,2-dioctadecanoyl-sn-glycerol 3-phosphate -> Phosphate + H+ + 1,2-Diacyl-sn-glycerol dioctadecanoyl  (cytosol)

137. diacylglycerol kinase (n-C18:0), EC 2.7.1.107
   ATP + 1,2-Diacyl-sn-glycerol dioctadecanoyl -> ADP + 1,2-dioctadecanoyl-sn-glycerol 3-phosphate  (cytosol)

138. Lysophospholipase L1 (2-acylglycerophosphotidate, n-C18:0) (periplasm), EC 3.1.1.5
   H2O + 1-octadecanoyl-sn-glycerol 3-phosphate -> H+ + Glycerol-3-phosphate + ocdca  (cytosol)

139. palmitoyl-glycerol-3-phosphate O-acyltransferase, EC 2.3.1.15
   Glycerol-3-phosphate + Palmitoyl-CoA -> CoA + 1-hexadecanoyl-sn-glycerol 3-phosphate  (cytosol)

140. palmitoyl-1-acylglycerol-3-phosphate O-acyltransferase, EC 2.3.1.51
   Palmitoyl-CoA + 1-hexadecanoyl-sn-glycerol 3-phosphate -> CoA + 1,2-dihexadecanoyl-sn-glycerol 3-phosphate  (cytosol)

141. isoheptadecanoyl-glycerol-3-phosphate O-acyltransferase, EC 2.3.1.15
   Glycerol-3-phosphate + fa11coa -> CoA + 1-isoheptadecanoyl-sn-glycerol 3-phosphate  (cytosol)

142. isoheptadecanoyl-1-acylglycerol-3-phosphate O-acyltransferase, EC 2.3.1.51
   fa11coa + 1-isoheptadecanoyl-sn-glycerol 3-phosphate -> CoA + 1,2-diisoheptadecanoyl-sn-glycerol 3-phosphate  (cytosol)

143. isoheptadecanoyl-phosphatidic acid phosphatase, EC 3.1.3.4
   H2O + 1,2-diisoheptadecanoyl-sn-glycerol 3-phosphate -> Phosphate + H+ + 1,2-Diisoheptadecanoyl-sn-glycerol  (cytosol)

144. isoheptadecanoyl-Diacylglycerol kinase, EC 2.7.1.107
   ATP + 1,2-Diisoheptadecanoyl-sn-glycerol -> ADP + 1,2-diisoheptadecanoyl-sn-glycerol 3-phosphate  (cytosol)

145. anteisoheptadecanoyl-glycerol-3-phosphate O-acyltransferase, EC 2.3.1.15
   Glycerol-3-phosphate + fa12coa -> CoA + 1-anteisoheptadecanoyl-sn-glycerol 3-phosphate  (cytosol)

146. anteisoheptadecanoyl-1-acylglycerol-3-phosphate O-acyltransferase, EC 2.3.1.51
   fa12coa + 1-anteisoheptadecanoyl-sn-glycerol 3-phosphate -> CoA + 1,2-dianteisoheptadecanoyl-sn-glycerol 3-phosphate  (cytosol)

147. anteisoheptadecanoyl-phosphatidic acid phosphatase, EC 3.1.3.4
   H2O + 1,2-dianteisoheptadecanoyl-sn-glycerol 3-phosphate -> Phosphate + H+ + 1,2-Dianteisoheptadecanoyl-sn-glycerol  (cytosol)

148. anteisoheptadecanoyl-Diacylglycerol kinase, EC 2.7.1.107
   ATP + 1,2-Dianteisoheptadecanoyl-sn-glycerol -> ADP + 1,2-dianteisoheptadecanoyl-sn-glycerol 3-phosphate  (cytosol)

149. isotetradecanoyl-glycerol-3-phosphate O-acyltransferase, EC 2.3.1.15
   Glycerol-3-phosphate + fa1coa -> CoA + 1-isotetradecanoyl-sn-glycerol 3-phosphate  (cytosol)

150. isotetradecanoyl-1-acylglycerol-3-phosphate O-acyltransferase, EC 2.3.1.51
   fa1coa + 1-isotetradecanoyl-sn-glycerol 3-phosphate -> CoA + 1,2-diisotetradecanoyl-sn-glycerol 3-phosphate  (cytosol)

151. isotetradecanoyl-phosphatidic acid phosphatase, EC 3.1.3.4
   H2O + 1,2-diisotetradecanoyl-sn-glycerol 3-phosphate -> Phosphate + H+ + 1,2-Diisotetradecanoyl-sn-glycerol  (cytosol)

152. isotetradecanoyl-Diacylglycerol kinase, EC 2.7.1.107
   ATP + 1,2-Diisotetradecanoyl-sn-glycerol -> ADP + 1,2-diisotetradecanoyl-sn-glycerol 3-phosphate  (cytosol)

153. isopentadecanoyl-glycerol-3-phosphate O-acyltransferase, EC 2.3.1.15
   Glycerol-3-phosphate + fa3coa -> CoA + 1-isopentadecanoyl-sn-glycerol 3-phosphate  (cytosol)

154. isopentadecanoyl-1-acylglycerol-3-phosphate O-acyltransferase, EC 2.3.1.51
   fa3coa + 1-isopentadecanoyl-sn-glycerol 3-phosphate -> CoA + 1,2-diisopentadecanoyl-sn-glycerol 3-phosphate  (cytosol)

155. isopentadecanoyl-phosphatidic acid phosphatase, EC 3.1.3.4
   H2O + 1,2-diisopentadecanoyl-sn-glycerol 3-phosphate -> Phosphate + H+ + 1,2-Diisopentadecanoyl-sn-glycerol  (cytosol)

156. isopentadecanoyl-Diacylglycerol kinase, EC 2.7.1.107
   ATP + 1,2-Diisopentadecanoyl-sn-glycerol -> ADP + 1,2-diisopentadecanoyl-sn-glycerol 3-phosphate  (cytosol)

157. anteisopentadecanoyl-glycerol-3-phosphate O-acyltransferase, EC 2.3.1.15
   Glycerol-3-phosphate + fa4coa -> CoA + 1-anteisopentadecanoyl-sn-glycerol 3-phosphate  (cytosol)

158. anteisopentadecanoyl-1-acylglycerol-3-phosphate O-acyltransferase, EC 2.3.1.51
   fa4coa + 1-anteisopentadecanoyl-sn-glycerol 3-phosphate -> CoA + 1,2-dianteisopentadecanoyl-sn-glycerol 3-phosphate  (cytosol)

159. anteisopentadecanoyl-phosphatidic acid phosphatase, EC 3.1.3.4
   H2O + 1,2-dianteisopentadecanoyl-sn-glycerol 3-phosphate -> Phosphate + H+ + 1,2-Dianteisopentadecanoyl-sn-glycerol  (cytosol)

160. anteisopentadecanoyl-Diacylglycerol kinase, EC 2.7.1.107
   ATP + 1,2-Dianteisopentadecanoyl-sn-glycerol -> ADP + 1,2-dianteisopentadecanoyl-sn-glycerol 3-phosphate  (cytosol)

161. isohexadecanoyl-glycerol-3-phosphate O-acyltransferase, EC 2.3.1.15
   Glycerol-3-phosphate + fa6coa -> CoA + 1-isohexadecanoyl-sn-glycerol 3-phosphate  (cytosol)

162. isohexadecanoyl-1-acylglycerol-3-phosphate O-acyltransferase, EC 2.3.1.51
   fa6coa + 1-isohexadecanoyl-sn-glycerol 3-phosphate -> CoA + 1,2-diisohexadecanoyl-sn-glycerol 3-phosphate  (cytosol)

163. isohexadecanoyl-phosphatidic acid phosphatase, EC 3.1.3.4
   H2O + 1,2-diisohexadecanoyl-sn-glycerol 3-phosphate -> Phosphate + H+ + 1,2-Diisohexadecanoyl-sn-glycerol  (cytosol)

164. isohexadecanoyl-Diacylglycerol kinase, EC 2.7.1.107
   ATP + 1,2-Diisohexadecanoyl-sn-glycerol -> ADP + 1,2-diisohexadecanoyl-sn-glycerol 3-phosphate  (cytosol)

165. fatty-acid-CoA ligase (octadecanoate transport via vectoral Co-A coupling), EC 6.2.1.3
   ATP + CoA + H+ + ocdca -> PPi + AMP + strcoa  (cytosol)

166. stearoyl-1-acylglycerol-3-phosphate O-acyltransferase, EC 2.3.1.51
   strcoa + 1-octadecanoyl-sn-glycerol 3-phosphate -> CoA + 1,2-dioctadecanoyl-sn-glycerol 3-phosphate  (cytosol)

167. fatty-acid-CoA ligase (hexadecenoate transport via vectoral Co-A coupling), EC 6.2.1.3
   ATP + CoA + H+ + hexadecenoate -> PPi + AMP + Hexadecenoyl-CoA  (cytosol)

168. myristoyl-1-acylglycerol-3-phosphate O-acyltransferase, EC 2.3.1.51
   Myristoyl-CoA + 1-tetradecanoyl-sn-glycerol 3-phosphate -> CoA + 1,2-ditetradecanoyl-sn-glycerol 3-phosphate  (cytosol)

169. Phosphatidate phosphatase (n-C14:0), EC 3.1.3.4
   H2O + 1,2-ditetradecanoyl-sn-glycerol 3-phosphate -> Phosphate + H+ + 1,2-Diacyl-sn-glycerol ditetradecanoyl  (cytosol)

170. diacylglycerol kinase (n-C14:0), EC 2.7.1.107
   ATP + 1,2-Diacyl-sn-glycerol ditetradecanoyl -> ADP + 1,2-ditetradecanoyl-sn-glycerol 3-phosphate  (cytosol)

171. fatty-acid-CoA ligase (octadecenoate transport via vectoral Co-A coupling), EC 6.2.1.3
   ATP + CoA + H+ + octadecenoate -> PPi + AMP + Octadecenoyl-CoA  (cytosol)

172. Lysophospholipase L1 (2-acylglycerophosphotidate, n-C14:1) (periplasm), EC 3.1.1.5
   H2O + 1-tetradec-7-enoyl-sn-glycerol 3-phosphate -> H+ + Glycerol-3-phosphate + tetradecenoate  (cytosol)

173. fatty-acid-CoA ligase (tetradecenoate transport via vectoral Co-A coupling), EC 6.2.1.3
   ATP + CoA + H+ + tetradecenoate -> PPi + AMP + Tetradecenoyl-CoA  (cytosol)

174. Phosphatidate phosphatase (n-C18:1), EC 3.1.3.4
   H2O + 1,2-dioctadec-11-enoyl-sn-glycerol 3-phosphate -> Phosphate + H+ + 1,2-Diacyl-sn-glycerol dioctadec-11-enoyl  (cytosol)

175. diacylglycerol kinase (n-C18:1), EC 2.7.1.107
   ATP + 1,2-Diacyl-sn-glycerol dioctadec-11-enoyl -> ADP + 1,2-dioctadec-11-enoyl-sn-glycerol 3-phosphate  (cytosol)

176. Phosphatidate phosphatase (n-C14:1), EC 3.1.3.4
   H2O + 1,2-ditetradec-7-enoyl-sn-glycerol 3-phosphate -> Phosphate + H+ + 1,2-Diacyl-sn-glycerol ditetradec-7-enoyl  (cytosol)

177. diacylglycerol kinase (n-C14:1), EC 2.7.1.107
   ATP + 1,2-Diacyl-sn-glycerol ditetradec-7-enoyl -> ADP + 1,2-ditetradec-7-enoyl-sn-glycerol 3-phosphate  (cytosol)

178. 1-tetradecanoyl-sn-glycerol 3-phosphate O-acyltransferase (n-C12:0), EC 2.3.1.51
   Dodecanoyl-ACP + 1-dodecanoyl-sn-glycerol 3-phosphate -> ACP + 1,2-didodecanoyl-sn-glycerol 3-phosphate  (cytosol)

179. Phosphatidate phosphatase (n-C12:0), EC 3.1.3.4
   H2O + 1,2-didodecanoyl-sn-glycerol 3-phosphate -> Phosphate + H+ + 1,2-Diacyl-sn-glycerol didodecanoyl  (cytosol)

180. diacylglycerol kinase (n-C12:0), EC 2.7.1.107
   ATP + 1,2-Diacyl-sn-glycerol didodecanoyl -> ADP + 1,2-didodecanoyl-sn-glycerol 3-phosphate  (cytosol)

181. Lysophospholipase L1 (2-acylglycerophosphotidate, n-C12:0) (periplasm), EC 3.1.1.5
   H2O + 1-dodecanoyl-sn-glycerol 3-phosphate -> H+ + Glycerol-3-phosphate + ddca  (cytosol)

182. fatty-acid-CoA ligase (dodecanoate transport via vectoral Co-A coupling), EC 6.2.1.3
   ATP + CoA + H+ + ddca -> PPi + AMP + Lauroyl-CoA  (cytosol)

183. Dethiobiotin:sulfur sulfurtransferase, EC 2.8.1.6
   2 S + Dethiobiotin -> BIOT + H2S  (cytosol)

184. Biotin:apo-[acetyl-CoA:carbondioxide ligase (ADP-forming)] ligase, EC 6.3.4.15
   ATP + H+ + BIOT + Apo-[acetyl-CoA carboxylase] -> PPi + AMP + Holo-[acetyl-CoA carboxylase]  (cytosol)

185. sn-Glycero-3-phospho-1-inositol glycerophosphohydrolase, EC 3.1.4.44, 3.1.4.46
   H2O + sn-glycero-3-Phospho-1-inositol -> Glycerol-3-phosphate + L-Inositol  (cytosol)

186. 5-Methyltetrahyfrofolate:(acceptor) oxidoreductase, EC 1.5.1.20, 1.7.99.5
   5-10-Methylenetetrahydrofolate + FADH2 <-> FAD + 5-Methyltetrahydrofolate  (cytosol)

187. Phenol sulfate sulfohydrolase, EC 3.1.6.1
   H2O + Arylsulfate -> Sulfate + H+ + Phenol  (cytosol)

188. Sulfate adenyltransferase, EC 2.7.7.4
   H2O + ATP + GTP + Sulfate -> Phosphate + PPi + GDP + APS  (cytosol)

189. S-(5-deoxy-D-ribos-5-yl)-L-homocysteine homocysteine-lyase, EC 4.4.1.21
   H2O + S-Ribosylhomocysteine -> D-Ribose + Homocysteine  (cytosol)

190. N-D-ribosylpurine ribohydrolase, EC 3.2.2.1
   H2O + Nebularine <-> D-Ribose + Purine  (cytosol)

191. citrate hydro-lyase, EC 4.2.1.3
   Citrate <-> Isocitrate  (cytosol)

192. 10-Formyltetrahydrofolate:L-glutamate ligase (ADP-forming), EC 6.3.2.12, 6.3.2.17
   ATP + L-Glutamate + 10-Formyltetrahydrofolate -> ADP + Phosphate + H+ + 10-Formyl-THF-L-glutamate  (cytosol)

193. 10-Formyltetrahydrofolyl L-glutamate:L-glutamate gamma-ligase, EC 6.3.2.17
   ATP + L-Glutamate + 10-Formyl-THF-L-glutamate -> ADP + Phosphate + H+ + 10-Formyl-THF-polyglutamate  (cytosol)

194. Lactose 6-phosphate galactohydrolase, EC 3.2.1.23
   H2O + Lactose-6-phosphate -> Phosphate + H+ + LACT  (cytosol)

195. Lactose galactohydrolase, EC 3.2.1.108, 3.2.1.23
   H2O + LACT -> D-Glucose + Galactose  (cytosol)

196. Amylomaltase (maltohexaose), EC 2.4.1.25
   Maltose + Maltohexaose <-> D-Glucose + Maltoheptaose  (cytosol)

197. Glucokinase, EC 2.7.1.2
   ATP + D-Glucose -> ADP + beta-D-Glucose 6-phosphate  (cytosol)

198. beta-glucosidase (methyl-alpha-D-glucoside), EC 3.2.1.21
   H2O + alpha-Methyl-D-glucoside <-> D-Glucose + Methanol  (cytosol)

199. beta-glucosidase, EC 3.2.1.21
   H2O + beta-Methylglucoside <-> D-Glucose + Methanol  (cytosol)

200. aldose-1-epimerase, EC 5.1.3.3
   beta D-Galactose <-> Galactose  (cytosol)

201. Dihydrolipoamide:NAD+ oxidoreductase, EC 1.8.1.4
   NAD + Dihydrolipoamide <-> NADH + H+ + Lipoamide  (cytosol)

202. Pyrimidine-5'-nucleotide phosphoribo(deoxyribo)hydrolase, EC 3.2.2.10
   H2O + Pyrimidine 5'-nucleotide -> 3 H+ + ribose-5-phosphate + Pyrimidine  (cytosol)

203. Shikimate:NADP+ 5-oxidoreductase, EC 1.1.1.25
   NADPH + H+ + 5-Dehydroshikimate -> NADP + Shikimate  (cytosol)

204. 2-Acyl-sn-glycero-3-phosphocholine acylhydrolase, EC 3.1.1.5
   H2O + 3-Lysolecithin -> Carboxylic acid + H+ + Glycerophosphocholine  (cytosol)

205. dTDPglucose 4-epimerase, EC 5.1.3.2
   dTDPglucose <-> dTDP-galactose  (cytosol)

206. 2-Acetolactate methylmutase, EC 5.4.99.3, 1.1.1.86
   2-Oxo-3-hydroxyisovalerate -> ALCTT  (cytosol)

207. 1-Palmitoylglycerol-3-phosphate:NADP+ oxidoreductase, EC 1.1.1.101
   NADPH + H+ + Palmitoylglycerone phosphate -> NADP + 1-Palmitoylglycerol 3-phosphate  (cytosol)

208. Galactosylglycerol galactohydrolase, EC 3.2.1.23
   H2O + Galactosylglycerol -> Glycerol + Galactose  (cytosol)

209. S-Adenosyl-L-methionine:uroporphyrin-III C-methyltransferase, EC 2.1.1.107
   2 S-Adenosyl-L-methionine + 2 H+ + Uroporphyrin III <-> 2 S-Adenosyl-homocysteine + Sirohydrochlorin  (cytosol)

210. S-adenosyl-L-methionine:arsenite As-methyltransferase, EC 2.1.1.137
   S-Adenosyl-L-methionine + Arsenite <-> S-Adenosyl-homocysteine + 2 H+ + Methylarsonate  (cytosol)

211. uroporphyrinogen methyltransferase, EC 2.1.1.107
   2 S-Adenosyl-L-methionine + UroporphyrinogenIII <-> 2 S-Adenosyl-homocysteine + 4 H+ + Sirohydrochlorin  (cytosol)

212. sirohydrochlorin ferrochelatase
   Fe2+ + Sirohydrochlorin <-> 2 H+ + Siroheme  (cytosol)

213. Digalactosylceramide galactohydrolase, EC 3.2.1.22
   H2O + Digalactosylceramide -> Galactose + Cerebroside  (cytosol)

214. N-Acetylmuramoyl-Ala amidohydrolase, EC 3.5.1.28
   H2O + N-Acetylmuramoyl-Ala <-> L-Alanine + N-Acetyl-D-muramoate  (cytosol)